Nitrogen metabolism in Butyrivibrio sp. CAG:318 (metagenomic species pangenome msp_0294)
Subsystem of Gut microbiome atlas model msp_0294, a genome-scale metabolic model of Butyrivibrio sp. CAG:318 (metagenomic species pangenome msp_0294). It holds 4 reactions.
The model file names no subsystems; reactions are grouped by the subsystem or pathway that their identifiers have in BiGG, VMH, KEGG or MetaCyc, so a group may be only a fragment of its pathway.

1. Ammonia:(acceptor) oxidoreductase, EC 1.7.1.10, 1.7.99.1
   NADH + 2 H+ + Hydroxylamine -> H2O + NAD + NH3  (cytosol)

2. Nitrile aminohydrolase, EC 3.5.5.1, 3.5.5.2, 3.5.5.5, 3.5.5.7
   2 H2O + R-CN <-> NH3 + Carboxylic acid  (cytosol)

3. ATP:carbamate phosphotransferase, EC 2.7.2.2
   ADP + Carbamoylphosphate -> ATP + H+ + Carbamate  (cytosol)

4. ethylnitronate:oxygen 2-oxidoreductase (nitrite-forming), EC 1.13.12.16
   O2 + FMNH2 + Ethylnitronate -> H2O + FMN + Acetaldehyde + Nitrite  (cytosol)